A KEGG organism pathway
Organism: Borreliella spielmanii (Prokaryotes > Bacteria > Spirochaetota > Borreliella)
Projected from a reference pathway through KEGG orthologs, so not all of it need apply to this organism.

[Reactions]
Acetyl-CoA <=> Acetoacetyl-CoA. 2 Acetyl-CoA <=> CoA + Acetoacetyl-CoA (R00238, EC 2.3.1.9). Catalysed by acetyl-CoA C-acetyltransferase: QIA25_01145.
Acetyl-CoA + Acetoacetyl-CoA => (S)-3-Hydroxy-3-methylglutaryl-CoA. (S)-3-Hydroxy-3-methylglutaryl-CoA + CoA <=> Acetyl-CoA + H2O + Acetoacetyl-CoA (R01978, EC 2.3.3.10). Catalysed by hydroxymethylglutaryl-CoA synthase: QIA25_04045.

This pathway is Valine, leucine and isoleucine degradation - Borreliella spielmanii.
KEGG pathway bspi00280
Class: Metabolism > Amino acid metabolism
